TCA cycle in Paenibacillus alginolyticus DSM 5050 NBRC 15375
Subsystem of EMBL GEMs Paenibacillus alginolyticus DSM 5050 NBRC 15375, a genome-scale metabolic model of Paenibacillus alginolyticus DSM 5050 NBRC 15375. It holds 3 reactions and 4 genes.
The model file names no subsystems; reactions are grouped by the subsystem or pathway that their identifiers have in BiGG, VMH, KEGG or MetaCyc, so a group may be only a fragment of its pathway.

1. 2-oxoglutarate synthase (rev), EC 1.2.7.3
   2-Oxoglutarate + CoA + H+ + Oxidized ferredoxin -> CO2 + Succinyl-CoA + Reduced ferredoxin  (cytosol)
   Genes: WP_029195283.1 and WP_029195284.1

2. Pyruvate carboxylase, EC 6.4.1.1
   ATP + Bicarbonate + Pyruvate -> ADP + H+ + Oxaloacetate + Phosphate  (cytosol)
   Genes: WP_029194712.1

3. Pyruvate dehydrogenase (dihydrolipoamide dehydrogenase) reversible, EC 1.8.1.4
   NAD+ + Dihydrolipoamide -> H+ + NADH + Lipoamide  (cytosol)
   Genes: WP_029197708.1